Pyruvate oxidation in Caldalkalibacillus thermarum TA2.A1

Genome GCF_019856495.1 (Bacilli); 7 of 10 orthologous groups present.

- AcoB, Pyruvate/2-oxoglutarate/acetoin dehydrogenase complex, dehydrogenase (E1) component, beta subunit (COG0022; EC 1.2.4.1): HUR95_RS01230 (WP_007503932.1, 326 aa), HUR95_RS03580 (WP_007502225.1, 353 aa), HUR95_RS13865 (WP_007505016.1, 326 aa)
  N(6)-[(R)-lipoyl]-L-lysyl-[protein] + pyruvate + H(+) = N(6)-[(R)-S(8)-acetyldihydrolipoyl]-L-lysyl-[protein] + CO2
- AceF, Pyruvate/2-oxoglutarate dehydrogenase complex, dihydrolipoamide acyltransferase (E2) component (COG0508; EC 2.3.1.12): HUR95_RS01225 (WP_007503933.1, 449 aa), HUR95_RS03585 (WP_007502227.1, 447 aa), HUR95_RS06460 (WP_007503853.1, 422 aa), HUR95_RS08185 (WP_222823179.1, 175 aa), HUR95_RS09750 (WP_007503765.1, 439 aa), HUR95_RS13860 (WP_007505015.1, 436 aa)
  N(6)-[(R)-dihydrolipoyl]-L-lysyl-[protein] + acetyl-CoA = N(6)-[(R)-S(8)-acetyldihydrolipoyl]-L-lysyl-[protein] + CoA
- PorA, Pyruvate:ferredoxin oxidoreductase or related 2-oxoacid:ferredoxin oxidoreductase, alpha subunit (COG0674; EC 1.2.7.1): HUR95_RS11485 (WP_007505959.1, 576 aa), HUR95_RS13010 (WP_007503952.1, 763 aa)
  2 oxidized [2Fe-2S]-[ferredoxin] + pyruvate + CoA = 2 reduced [2Fe-2S]-[ferredoxin] + acetyl-CoA + CO2 + H(+)
- PorB, Pyruvate:ferredoxin oxidoreductase or related 2-oxoacid:ferredoxin oxidoreductase, beta subunit (COG1013; EC 1.2.7.1): HUR95_RS11480 (WP_042685945.1, 288 aa), HUR95_RS13010 (WP_007503952.1, 763 aa)
  2 oxidized [2Fe-2S]-[ferredoxin] + pyruvate + CoA = 2 reduced [2Fe-2S]-[ferredoxin] + acetyl-CoA + CO2 + H(+)
- PorG, Pyruvate:ferredoxin oxidoreductase or related 2-oxoacid:ferredoxin oxidoreductase, gamma subunit (COG1014; EC 1.2.7.1): HUR95_RS11485 (WP_007505959.1, 576 aa), HUR95_RS13005 (WP_007503951.1, 337 aa)
  2 oxidized [2Fe-2S]-[ferredoxin] + pyruvate + CoA = 2 reduced [2Fe-2S]-[ferredoxin] + acetyl-CoA + CO2 + H(+)
- AcoA, TPP-dependent pyruvate or acetoin dehydrogenase subunit alpha (COG1071; EC 1.2.4.1): HUR95_RS01235 (WP_042684740.1, 361 aa), HUR95_RS03570 (WP_007505853.1, 370 aa), HUR95_RS09740 (WP_007503767.1, 331 aa), HUR95_RS13870 (WP_007505017.1, 360 aa)
  N(6)-[(R)-lipoyl]-L-lysyl-[protein] + pyruvate + H(+) = N(6)-[(R)-S(8)-acetyldihydrolipoyl]-L-lysyl-[protein] + CO2
- PorD, Pyruvate:ferredoxin oxidoreductase or related 2-oxoacid:ferredoxin oxidoreductase, delta subunit (COG1144; EC 1.2.7.1): HUR95_RS13005 (WP_007503951.1, 337 aa)
  2 oxidized [2Fe-2S]-[ferredoxin] + pyruvate + CoA = 2 reduced [2Fe-2S]-[ferredoxin] + acetyl-CoA + CO2 + H(+)
Not found in this genome: PflD (COG1882), AceE (COG2609), PDC1 (COG3961)
